Nucleotide metabolism > purines > phosphotransfers > guanylate kinase
Avicennia marina, MapMan bin assignment (PLAZA 5.0)

Identifier: 6.1.4.2
Parent bin: Nucleotide metabolism > purines > phosphotransfers

Genes assigned to this bin (4):
MSTRG.10824, MSTRG.19875, MSTRG.24760, MSTRG.3982
